EMBL GEMs Flavobacterium hydatis DSM 2063: Membrane Metabolism
Organism: Flavobacterium hydatis DSM 2063
10 reactions and 2 genes.
The model file names no subsystems; reactions are grouped by the subsystem or pathway that their identifiers have in BiGG, VMH, KEGG or MetaCyc, so a group may be only a fragment of its pathway.

- 3 H+ + (S)-Methylmalonyl-CoA + 2 NADPH + Arachidic acid → CO2 + CoA + H2O + 2 NADP+ + Methyl behenic acid in the cytosol. FASm220, encoded by WP_035626236.1.
- 3 H+ + (S)-Methylmalonyl-CoA + 2 NADPH + Methyl behenic acid → CO2 + CoA + H2O + 2 NADP+ + Dimethyl lignoceric acid in the cytosol. FASm240, encoded by WP_035626236.1.
- 3 H+ + (S)-Methylmalonyl-CoA + 2 NADPH + Dimethyl lignoceric acid → CO2 + CoA + H2O + 2 NADP+ + Tri-methyl hexacosanoate in the cytosol. FASm260, encoded by WP_035626236.1.
- 3 H+ + (S)-Methylmalonyl-CoA + 2 NADPH + Tri-methyl hexacosanoate → CO2 + CoA + H2O + 2 NADP+ + Tetra-methyl octacosanoate in the cytosol. FASm280, encoded by WP_035626236.1.
- 2 H+ + 2 Tetra-methyl octacosanoate + Phthiocerol A → 2 H2O + Phthiocerol dimycocerosate A (Mtb) in the cytosol. PDIMAS, no gene assigned.
- 5 L Glutamyl L alanine → L-Alanine + 5-Oxoproline in the cytosol. GGLUCT2, no gene assigned.
- 14 H+ + 2 Malonyl-CoA + 2 (S)-Methylmalonyl-CoA + 10 NADPH + Eicosanoyl-ACP (n-C20:0) → 2 CO2 + 4 CoA + 5 H2O + 10 NADP+ + Phthiocerol precursor bound ACP in the cytosol. PREPTHS, encoded by WP_035626236.1 and WP_081912520.1.
- H2O + Phthiocerol precursor bound ACP → Acyl carrier protein + H+ + Phthiocerol precursor in the cytosol. PREPHACPH, no gene assigned.
- H+ + Phthiocerol precursor → CO2 + Phthiodolone in the cytosol. PHTHDLS, no gene assigned.
- S-Adenosyl-L-methionine + NADPH + Phthiodolone → S-Adenosyl-L-homocysteine + NADP+ + Phthiocerol A in the cytosol. PHTHS, no gene assigned.